A KEGG organism pathway
Organism: Paramecium tetraurelia (Eukaryotes > Protists > Alveolates > Ciliates)
The steps and any description are KEGG's general ones. This genome's genes are matched to them by orthology.

Reaction sequence 1 (genes listed for only part of it)
(1) Propanoyl-CoA <=> Propenoyl-CoA. Propanoyl-CoA + Oxygen <=> Propenoyl-CoA + Hydrogen peroxide (R12356, EC 1.3.3.6). Catalysed by acyl-CoA oxidase: GSPATT00003865001, GSPATT00006036001, GSPATT00008108001, GSPATT00008387001, GSPATT00008491001, GSPATT00009871001, GSPATT00012079001, GSPATT00012935001, GSPATT00021734001, GSPATT00023280001, GSPATT00024907001, GSPATT00026413001, GSPATT00029604001, GSPATT00030628001, GSPATT00030730001, GSPATT00034456001, GSPATT00039368001.
(2) Propenoyl-CoA <=> 3-Hydroxypropionyl-CoA. 3-Hydroxypropionyl-CoA <=> Propenoyl-CoA + H2O (R03045, EC 4.2.1.17). Catalysed by enoyl-CoA hydratase: GSPATT00010432001, GSPATT00037598001.
(3) 3-Hydroxypropionyl-CoA <=> 3-Hydroxypropanoate. 3-Hydroxypropanoate + CoA <=> 3-Hydroxypropionyl-CoA + H2O (R03158, EC 3.1.2.4). Catalysed by 3-hydroxyisobutyryl-CoA hydrolase: GSPATT00006371001, GSPATT00009685001, GSPATT00028003001.
(4) 3-Hydroxypropanoate <=> 3-Oxopropanoate. Reaction R01608. No gene is listed for this step.
(5) 3-Oxopropanoate => Acetyl-CoA. 3-Oxopropanoate + CoA + NAD+ <=> Acetyl-CoA + CO2 + NADH + H+ (R00705, EC 1.2.1.18, 1.2.1.27). Catalysed by malonate-semialdehyde dehydrogenase (acetylating) / methylmalonate-semialdehyde dehydrogenase: GSPATT00008260001, GSPATT00011935001. Alternatively: 3-Oxopropanoate + CoA + NADP+ <=> Acetyl-CoA + CO2 + NADPH + H+ (R00706, EC 1.2.1.18). Catalysed by malonate-semialdehyde dehydrogenase (acetylating) / methylmalonate-semialdehyde dehydrogenase: GSPATT00008260001, GSPATT00011935001.

Further reactions
* 5,6-Dihydrouracil <=> Uracil. 5,6-Dihydrouracil + NADP+ <=> Uracil + NADPH + H+ (R00978, EC 1.3.1.2). Catalysed by dihydropyrimidine dehydrogenase (NADP+): GSPATT00007208001.
* 3-Aminopropanal => beta-Alanine. 3-Aminopropanal + NAD+ + H2O <=> beta-Alanine + NADH + H+ (R00904, EC 1.2.1.3). Catalysed by aldehyde dehydrogenase (NAD+): GSPATT00012439001; aldehyde dehydrogenase family 7 member A1: GSPATT00002104001, GSPATT00006572001.
* 4-Aminobutyraldehyde => 4-Aminobutanoate. 4-Aminobutyraldehyde + NAD+ + H2O <=> 4-Aminobutanoate + NADH + H+ (R02549, EC 1.2.1.3). Catalysed by aldehyde dehydrogenase (NAD+): GSPATT00012439001; aldehyde dehydrogenase family 7 member A1: GSPATT00002104001, GSPATT00006572001.

The pathway described above: beta-Alanine metabolism - Paramecium tetraurelia
KEGG pathway ptm00410
Class: Metabolism > Metabolism of other amino acids
